Pyridoxal 5'-phosphate biosynthesis in Paenibacillus prosopidis

Class: Cofactor biosynthesis. Proteins placed by automatic annotation (unreviewed entries).

Member: pyridoxal 5'-phosphate synthase (glutamine hydrolyzing) (EC 4.3.3.6). Genes: pdxS (DFP97_1265, A0A368VK63)
  aldehydo-D-ribose 5-phosphate + D-glyceraldehyde 3-phosphate + L-glutamine = pyridoxal 5'-phosphate + L-glutamate + phosphate + 3 H2O + H(+) [RHEA:31507]
Member: pyridoxal 5'-phosphate synthase (glutamine hydrolyzing) (EC 4.3.3.6); glutaminase (EC 3.5.1.2). Genes: pdxT (DFP97_1266, A0A368VN71)
  aldehydo-D-ribose 5-phosphate + D-glyceraldehyde 3-phosphate + L-glutamine = pyridoxal 5'-phosphate + L-glutamate + phosphate + 3 H2O + H(+) [RHEA:31507]
  L-glutamine + H2O = L-glutamate + NH4(+) [RHEA:15889]
